Organism: Avicennia marina
Source: MapMan bin assignment (PLAZA 5.0)

Component (1):
MSTRG.19609

Topoisomerase component (1):
MSTRG.420

MapMan bin: Chromatin organisation > post-translational histone modification > histone arginine methylation > TDRD3-TOP3B methyl-arginine reader complex
Identifier: 12.3.4.3
Parent bin: Chromatin organisation > post-translational histone modification > histone arginine methylation
Child terms with annotated genes: Chromatin organisation > post-translational histone modification > histone arginine methylation > TDRD3-TOP3B methyl-arginine reader complex > reader component TDRD3 (1); Chromatin organisation > post-translational histone modification > histone arginine methylation > TDRD3-TOP3B methyl-arginine reader complex > topoisomerase component TOP3b (1)
